Organism: Geothermobacter hydrogeniphilus. Proteins placed by automatic annotation (unreviewed entries).

Sub-pathway: FMN from riboflavin (ATP route)
Step 1 of 1: riboflavin kinase (EC 2.7.1.26); FAD synthase (EC 2.7.7.2). Genes: B5V00_11240 (A0A1X0Y257)
  riboflavin + ATP = FMN + ADP + H(+) [RHEA:14357]
  FMN + ATP + H(+) = FAD + diphosphate [RHEA:17237]

Pathway: FMN biosynthesis (cofactor biosynthesis) in Geothermobacter hydrogeniphilus.
